# PSME_00050134 targets

Organism: Pseudotsuga menziesii
Source: PlantRegMap
Method: promoter scan with the factor's binding motif, no further support

Genes with the motif in their promoter (1391):
PSME_00000036, PSME_00000081, PSME_00000141, PSME_00000158, PSME_00000191, PSME_00000196, PSME_00000241, PSME_00000350, PSME_00000372, PSME_00000374, PSME_00000380, PSME_00000474, PSME_00000576, PSME_00000604, PSME_00000627, PSME_00000629, PSME_00000640, PSME_00000649, PSME_00000795, PSME_00000805, PSME_00000852, PSME_00000854, PSME_00000873, PSME_00000876, PSME_00000890,
PSME_00000962, PSME_00000963, PSME_00000965, PSME_00001044, PSME_00001099, PSME_00001131, PSME_00001146, PSME_00001283, PSME_00001323, PSME_00001351, PSME_00001396, PSME_00001442, PSME_00001445, PSME_00001483, PSME_00001513, PSME_00001595, PSME_00001636, PSME_00001679, PSME_00001727, PSME_00001808, PSME_00001862, PSME_00001863, PSME_00001879, PSME_00001890, PSME_00001929,
PSME_00001981, PSME_00002059, PSME_00002272, PSME_00002278, PSME_00002306, PSME_00002327, PSME_00002332, PSME_00002333, PSME_00002334, PSME_00002337, PSME_00002349, PSME_00002373, PSME_00002511, PSME_00002552, PSME_00002625, PSME_00002626, PSME_00002636, PSME_00002651, PSME_00002680, PSME_00002681, PSME_00002682, PSME_00002765, PSME_00002766, PSME_00002800, PSME_00002820,
PSME_00002837, PSME_00002976, PSME_00003004, PSME_00003048, PSME_00003049, PSME_00003052, PSME_00003063, PSME_00003107, PSME_00003150, PSME_00003157, PSME_00003274, PSME_00003319, PSME_00003393, PSME_00003399, PSME_00003423, PSME_00003432, PSME_00003438, PSME_00003439, PSME_00003582, PSME_00003583, PSME_00003660, PSME_00003668, PSME_00003675, PSME_00003678, PSME_00003692,
PSME_00003695, PSME_00003734, PSME_00003748, PSME_00003782, PSME_00003802, PSME_00003887, PSME_00003895, PSME_00003897, PSME_00003954, PSME_00003972, PSME_00004001, PSME_00004015, PSME_00004076, PSME_00004087, PSME_00004095, PSME_00004149, PSME_00004185, PSME_00004215, PSME_00004283, PSME_00004297, PSME_00004355, PSME_00004421, PSME_00004448, PSME_00004455, PSME_00004643,
PSME_00004673, PSME_00004732, PSME_00004793, PSME_00004805, PSME_00004811, PSME_00004822, PSME_00004848, PSME_00004899, PSME_00005005, PSME_00005006, PSME_00005016, PSME_00005050, PSME_00005088, PSME_00005108, PSME_00005146, PSME_00005205, PSME_00005255, PSME_00005296, PSME_00005330, PSME_00005361, PSME_00005461, PSME_00005472, PSME_00005478, PSME_00005488, PSME_00005507,
PSME_00005523, PSME_00005538, PSME_00005574, PSME_00005588, PSME_00005635, PSME_00005699, PSME_00005902, PSME_00005973, PSME_00006077, PSME_00006078, PSME_00006142, PSME_00006321, PSME_00006359, PSME_00006388, PSME_00006393, PSME_00006466, PSME_00006524, PSME_00006630, PSME_00006688, PSME_00006696, PSME_00006737, PSME_00006791, PSME_00006838, PSME_00006839, PSME_00006870,
PSME_00006878, PSME_00006899, PSME_00006933, PSME_00006971, PSME_00007107, PSME_00007119, PSME_00007179, PSME_00007187, PSME_00007241, PSME_00007256, PSME_00007456, PSME_00007496, PSME_00007538, PSME_00007597, PSME_00007611, PSME_00007622, PSME_00007680, PSME_00007686, PSME_00007811, PSME_00007812, PSME_00007847, PSME_00007850, PSME_00007908, PSME_00008049, PSME_00008058,
PSME_00008135, PSME_00008147, PSME_00008148, PSME_00008167, PSME_00008298, PSME_00008412, PSME_00008476, PSME_00008510, PSME_00008548, PSME_00008549, PSME_00008575, PSME_00008583, PSME_00008585, PSME_00008695, PSME_00008712, PSME_00008716, PSME_00008732, PSME_00008755, PSME_00008763, PSME_00008793, PSME_00008860, PSME_00008877, PSME_00008896, PSME_00008897, PSME_00008917,
PSME_00008989, PSME_00009000, PSME_00009007, PSME_00009013, PSME_00009067, PSME_00009068, PSME_00009144, PSME_00009199, PSME_00009218, PSME_00009326, PSME_00009419, PSME_00009488, PSME_00009522, PSME_00009528, PSME_00009549, PSME_00009666, PSME_00009692, PSME_00009825, PSME_00009846, PSME_00009912, PSME_00009917, PSME_00009921, PSME_00009931, PSME_00009973, PSME_00009988,
PSME_00010028, PSME_00010074, PSME_00010107, PSME_00010118, PSME_00010144, PSME_00010148, PSME_00010152, PSME_00010192, PSME_00010195, PSME_00010199, PSME_00010201, PSME_00010212, PSME_00010266, PSME_00010291, PSME_00010318, PSME_00010344, PSME_00010354, PSME_00010363, PSME_00010378, PSME_00010396, PSME_00010562, PSME_00010595, PSME_00010806, PSME_00010813, PSME_00010861,
PSME_00010882, PSME_00010967, PSME_00010975, PSME_00010976, PSME_00011004, PSME_00011039, PSME_00011082, PSME_00011120, PSME_00011164, PSME_00011191, PSME_00011234, PSME_00011256, PSME_00011289, PSME_00011357, PSME_00011424, PSME_00011430, PSME_00011482, PSME_00011506, PSME_00011513, PSME_00011522, PSME_00011619, PSME_00011651, PSME_00011659, PSME_00011738, PSME_00011826,
PSME_00011838, PSME_00011913, PSME_00011929, PSME_00011959, PSME_00011971, PSME_00012047, PSME_00012064, PSME_00012104, PSME_00012155, PSME_00012169, PSME_00012175, PSME_00012180, PSME_00012225, PSME_00012231, PSME_00012254, PSME_00012268, PSME_00012276, PSME_00012317, PSME_00012368, PSME_00012392, PSME_00012423, PSME_00012433, PSME_00012454, PSME_00012481, PSME_00012504,
PSME_00012533, PSME_00012567, PSME_00012654, PSME_00012727, PSME_00012777, PSME_00012779, PSME_00012788, PSME_00012791, PSME_00012894, PSME_00012912, PSME_00012933, PSME_00012936, PSME_00013152, PSME_00013237, PSME_00013254, PSME_00013270, PSME_00013274, PSME_00013320, PSME_00013337, PSME_00013398, PSME_00013455, PSME_00013463, PSME_00013522, PSME_00013526, PSME_00013558,
PSME_00013582, PSME_00013604, PSME_00013613, PSME_00013646, PSME_00013685, PSME_00013697, PSME_00013699, PSME_00013809, PSME_00013894, PSME_00013941, PSME_00013952, PSME_00014052, PSME_00014129, PSME_00014157, PSME_00014180, PSME_00014232, PSME_00014326, PSME_00014482, PSME_00014491, PSME_00014543, PSME_00014561, PSME_00014592, PSME_00014615, PSME_00014617, PSME_00014639,
PSME_00014668, PSME_00014698, PSME_00014702, PSME_00014704, PSME_00014779, PSME_00014881, PSME_00014961, PSME_00015020, PSME_00015054, PSME_00015103, PSME_00015139, PSME_00015153, PSME_00015181, PSME_00015235, PSME_00015292, PSME_00015340, PSME_00015459, PSME_00015460, PSME_00015484, PSME_00015569, PSME_00015699, PSME_00015772, PSME_00015821, PSME_00015987, PSME_00016045,
PSME_00016073, PSME_00016074, PSME_00016077, PSME_00016099, PSME_00016110, PSME_00016217, PSME_00016272, PSME_00016351, PSME_00016369, PSME_00016390, PSME_00016418, PSME_00016431, PSME_00016441, PSME_00016447, PSME_00016519, PSME_00016579, PSME_00016583, PSME_00016584, PSME_00016596, PSME_00016602, PSME_00016609, PSME_00016643, PSME_00016716, PSME_00016859, PSME_00016978,
PSME_00016998, PSME_00017042, PSME_00017072, PSME_00017078, PSME_00017081, PSME_00017124, PSME_00017170, PSME_00017227, PSME_00017244, PSME_00017255, PSME_00017436, PSME_00017438, PSME_00017443, PSME_00017446, PSME_00017473, PSME_00017503, PSME_00017519, PSME_00017755, PSME_00017756, PSME_00017842, PSME_00017852, PSME_00017871, PSME_00017951, PSME_00017986, PSME_00017994,
PSME_00018053, PSME_00018219, PSME_00018245, PSME_00018270, PSME_00018339, PSME_00018394, PSME_00018395, PSME_00018439, PSME_00018497, PSME_00018523, PSME_00018528, PSME_00018529, PSME_00018531, PSME_00018544, PSME_00018552, PSME_00018566, PSME_00018643, PSME_00018698, PSME_00018700, PSME_00018760, PSME_00018776, PSME_00018811, PSME_00018815, PSME_00018894, PSME_00018916,
PSME_00018955, PSME_00018989, PSME_00018997, PSME_00019065, PSME_00019067, PSME_00019068, PSME_00019100, PSME_00019137, PSME_00019143, PSME_00019153, PSME_00019196, PSME_00019224, PSME_00019259, PSME_00019312, PSME_00019324, PSME_00019341, PSME_00019371, PSME_00019426, PSME_00019427, PSME_00019539, PSME_00019604, PSME_00019627, PSME_00019698, PSME_00019746, PSME_00019773,
PSME_00019792, PSME_00019866, PSME_00019899, PSME_00019924, PSME_00020022, PSME_00020043, PSME_00020082, PSME_00020163, PSME_00020201, PSME_00020212, PSME_00020216, PSME_00020308, PSME_00020310, PSME_00020322, PSME_00020323, PSME_00020345, PSME_00020377, PSME_00020407, PSME_00020611, PSME_00020662, PSME_00020674, PSME_00020683, PSME_00020812, PSME_00020816, PSME_00020831,
PSME_00020843, PSME_00020920, PSME_00020928, PSME_00020930, PSME_00020947, PSME_00021002, PSME_00021109, PSME_00021154, PSME_00021308, PSME_00021309, PSME_00021310, PSME_00021424, PSME_00021426, PSME_00021455, PSME_00021589, PSME_00021639, PSME_00021657, PSME_00021678, PSME_00021684, PSME_00021685, PSME_00021688, PSME_00021782, PSME_00021818, PSME_00021896, PSME_00022036,
PSME_00022150, PSME_00022202, PSME_00022309, PSME_00022326, PSME_00022344, PSME_00022345, PSME_00022358, PSME_00022409, PSME_00022478, PSME_00022612, PSME_00022638, PSME_00022700, PSME_00022722, PSME_00022730, PSME_00022732, PSME_00022798, PSME_00022819, PSME_00022990, PSME_00023166, PSME_00023170, PSME_00023179, PSME_00023262, PSME_00023289, PSME_00023298, PSME_00023373,
PSME_00023432, PSME_00023463, PSME_00023484, PSME_00023500, PSME_00023527, PSME_00023528, PSME_00023549, PSME_00023571, PSME_00023624, PSME_00023630, PSME_00023667, PSME_00023698, PSME_00023703, PSME_00023836, PSME_00023875, PSME_00023931, PSME_00023993, PSME_00024050, PSME_00024073, PSME_00024225, PSME_00024308, PSME_00024320, PSME_00024321, PSME_00024346, PSME_00024377,
PSME_00024380, PSME_00024391, PSME_00024450, PSME_00024577, PSME_00024595, PSME_00024602, PSME_00024779, PSME_00024795, PSME_00024798, PSME_00024837, PSME_00024847, PSME_00024902, PSME_00024996, PSME_00025016, PSME_00025059, PSME_00025151, PSME_00025200, PSME_00025235, PSME_00025236, PSME_00025272, PSME_00025294, PSME_00025296, PSME_00025311, PSME_00025402, PSME_00025455,
PSME_00025515, PSME_00025641, PSME_00025685, PSME_00025749, PSME_00025815, PSME_00025825, PSME_00025841, PSME_00026068, PSME_00026231, PSME_00026238, PSME_00026323, PSME_00026430, PSME_00026442, PSME_00026458, PSME_00026494, PSME_00026662, PSME_00026676, PSME_00026702, PSME_00026747, PSME_00026765, PSME_00026783, PSME_00026928, PSME_00026939, PSME_00026945, PSME_00026949,
PSME_00027058, PSME_00027059, PSME_00027108, PSME_00027160, PSME_00027169, PSME_00027182, PSME_00027201, PSME_00027224, PSME_00027259, PSME_00027263, PSME_00027316, PSME_00027363, PSME_00027377, PSME_00027438, PSME_00027444, PSME_00027518, PSME_00027519, PSME_00027585, PSME_00027609, PSME_00027655, PSME_00027720, PSME_00027853, PSME_00027978, PSME_00027980, PSME_00028024,
PSME_00028075, PSME_00028077, PSME_00028170, PSME_00028172, PSME_00028186, PSME_00028189, PSME_00028209, PSME_00028218, PSME_00028325, PSME_00028334, PSME_00028353, PSME_00028358, PSME_00028409, PSME_00028536, PSME_00028565, PSME_00028622, PSME_00028676, PSME_00028766, PSME_00028788, PSME_00028925, PSME_00028932, PSME_00028944, PSME_00028960, PSME_00028974, PSME_00029018,
PSME_00029026, PSME_00029030, PSME_00029180, PSME_00029210, PSME_00029292, PSME_00029350, PSME_00029356, PSME_00029399, PSME_00029450, PSME_00029699, PSME_00029726, PSME_00029743, PSME_00029767, PSME_00029833, PSME_00029849, PSME_00029850, PSME_00029988, PSME_00030102, PSME_00030165, PSME_00030208, PSME_00030209, PSME_00030210, PSME_00030241, PSME_00030249, PSME_00030259,
PSME_00030298, PSME_00030303, PSME_00030401, PSME_00030436, PSME_00030539, PSME_00030666, PSME_00030680, PSME_00030692, PSME_00030784, PSME_00030802, PSME_00030886, PSME_00030887, PSME_00030888, PSME_00030889, PSME_00030925, PSME_00031005, PSME_00031181, PSME_00031188, PSME_00031189, PSME_00031198, PSME_00031314, PSME_00031555, PSME_00031615, PSME_00031633, PSME_00031648,
PSME_00031678, PSME_00031712, PSME_00031742, PSME_00031769, PSME_00031771, PSME_00031789, PSME_00031878, PSME_00031903, PSME_00031962, PSME_00032014, PSME_00032021, PSME_00032034, PSME_00032035, PSME_00032115, PSME_00032133, PSME_00032157, PSME_00032187, PSME_00032244, PSME_00032279, PSME_00032314, PSME_00032351, PSME_00032446, PSME_00032665, PSME_00032666, PSME_00032832,
PSME_00032898, PSME_00032996, PSME_00033002, PSME_00033013, PSME_00033028, PSME_00033129, PSME_00033300, PSME_00033326, PSME_00033335, PSME_00033358, PSME_00033486, PSME_00033487, PSME_00033496, PSME_00033563, PSME_00033583, PSME_00033636, PSME_00033638, PSME_00033652, PSME_00033669, PSME_00033696, PSME_00033842, PSME_00033843, PSME_00033844, PSME_00033868, PSME_00033890,
PSME_00033907, PSME_00033938, PSME_00033957, PSME_00033969, PSME_00033974, PSME_00033983, PSME_00034008, PSME_00034019, PSME_00034055, PSME_00034106, PSME_00034122, PSME_00034123, PSME_00034167, PSME_00034295, PSME_00034387, PSME_00034584, PSME_00034654, PSME_00034671, PSME_00034710, PSME_00034714, PSME_00034718, PSME_00034719, PSME_00034792, PSME_00034841, PSME_00034901,
PSME_00034924, PSME_00034945, PSME_00034971, PSME_00034972, PSME_00034973, PSME_00034985, PSME_00034986, PSME_00034987, PSME_00035051, PSME_00035098, PSME_00035124, PSME_00035157, PSME_00035198, PSME_00035219, PSME_00035248, PSME_00035260, PSME_00035355, PSME_00035460, PSME_00035493, PSME_00035532, PSME_00035578, PSME_00035613, PSME_00035629, PSME_00035657, PSME_00035850,
PSME_00035901, PSME_00036115, PSME_00036117, PSME_00036173, PSME_00036313, PSME_00036322, PSME_00036323, PSME_00036395, PSME_00036500, PSME_00036515, PSME_00036516, PSME_00036705, PSME_00036753, PSME_00036754, PSME_00036770, PSME_00036824, PSME_00036911, PSME_00036927, PSME_00037004, PSME_00037029, PSME_00037060, PSME_00037126, PSME_00037223, PSME_00037335, PSME_00037418,
PSME_00037530, PSME_00037592, PSME_00037593, PSME_00037630, PSME_00037660, PSME_00037669, PSME_00037684, PSME_00037685, PSME_00037686, PSME_00037711, PSME_00037743, PSME_00037754, PSME_00037755, PSME_00037781, PSME_00037792, PSME_00037806, PSME_00037817, PSME_00037821, PSME_00037874, PSME_00037889, PSME_00037906, PSME_00037912, PSME_00037929, PSME_00037949, PSME_00037977,
PSME_00037982, PSME_00038000, PSME_00038080, PSME_00038110, PSME_00038166, PSME_00038174, PSME_00038237, PSME_00038256, PSME_00038260, PSME_00038261, PSME_00038262, PSME_00038359, PSME_00038448, PSME_00038456, PSME_00038481, PSME_00038512, PSME_00038606, PSME_00038662, PSME_00038667, PSME_00038754, PSME_00038821, PSME_00039005, PSME_00039098, PSME_00039100, PSME_00039159,
PSME_00039228, PSME_00039255, PSME_00039272, PSME_00039287, PSME_00039322, PSME_00039326, PSME_00039383, PSME_00039447, PSME_00039448, PSME_00039454, PSME_00039471, PSME_00039487, PSME_00039498, PSME_00039517, PSME_00039526, PSME_00039558, PSME_00039570, PSME_00039611, PSME_00039650, PSME_00039783, PSME_00039784, PSME_00039836, PSME_00039901, PSME_00039973, PSME_00040036,
PSME_00040047, PSME_00040071, PSME_00040095, PSME_00040127, PSME_00040189, PSME_00040197, PSME_00040244, PSME_00040259, PSME_00040305, PSME_00040412, PSME_00040480, PSME_00040514, PSME_00040515, PSME_00040516, PSME_00040546, PSME_00040603, PSME_00040606, PSME_00040607, PSME_00040632, PSME_00040646, PSME_00040668, PSME_00040714, PSME_00040736, PSME_00040742, PSME_00040777,
PSME_00040898, PSME_00040953, PSME_00041014, PSME_00041015, PSME_00041143, PSME_00041187, PSME_00041192, PSME_00041193, PSME_00041240, PSME_00041303, PSME_00041383, PSME_00041480, PSME_00041582, PSME_00041595, PSME_00041775, PSME_00041786, PSME_00041787, PSME_00041788, PSME_00041819, PSME_00041895, PSME_00042091, PSME_00042174, PSME_00042228, PSME_00042233, PSME_00042251,
PSME_00042310, PSME_00042375, PSME_00042408, PSME_00042412, PSME_00042449, PSME_00042468, PSME_00042502, PSME_00042530, PSME_00042641, PSME_00042732, PSME_00042752, PSME_00042787, PSME_00042795, PSME_00042804, PSME_00042841, PSME_00042858, PSME_00042861, PSME_00042940, PSME_00043015, PSME_00043019, PSME_00043314, PSME_00043352, PSME_00043377, PSME_00043438, PSME_00043539,
PSME_00043557, PSME_00043558, PSME_00043584, PSME_00043623, PSME_00043687, PSME_00043800, PSME_00043803, PSME_00043827, PSME_00043828, PSME_00043897, PSME_00043990, PSME_00043991, PSME_00044025, PSME_00044036, PSME_00044164, PSME_00044176, PSME_00044210, PSME_00044224, PSME_00044233, PSME_00044267, PSME_00044314, PSME_00044354, PSME_00044375, PSME_00044376, PSME_00044394,
PSME_00044488, PSME_00044489, PSME_00044491, PSME_00044558, PSME_00044610, PSME_00044640, PSME_00044645, PSME_00044703, PSME_00044753, PSME_00044790, PSME_00044798, PSME_00044840, PSME_00044841, PSME_00044843, PSME_00044874, PSME_00044940, PSME_00045022, PSME_00045074, PSME_00045153, PSME_00045156, PSME_00045165, PSME_00045171, PSME_00045241, PSME_00045267, PSME_00045309,
PSME_00045319, PSME_00045320, PSME_00045334, PSME_00045341, PSME_00045352, PSME_00045356, PSME_00045409, PSME_00045419, PSME_00045531, PSME_00045655, PSME_00045671, PSME_00045735, PSME_00045874, PSME_00045894, PSME_00045921, PSME_00045942, PSME_00046007, PSME_00046077, PSME_00046092, PSME_00046214, PSME_00046223, PSME_00046228, PSME_00046239, PSME_00046265, PSME_00046311,
PSME_00046312, PSME_00046367, PSME_00046388, PSME_00046433, PSME_00046446, PSME_00046456, PSME_00046511, PSME_00046625, PSME_00046641, PSME_00046675, PSME_00046703, PSME_00046750, PSME_00046754, PSME_00046841, PSME_00046900, PSME_00047009, PSME_00047106, PSME_00047132, PSME_00047139, PSME_00047140, PSME_00047176, PSME_00047182, PSME_00047199, PSME_00047252, PSME_00047254,
PSME_00047296, PSME_00047313, PSME_00047327, PSME_00047328, PSME_00047333, PSME_00047378, PSME_00047489, PSME_00047521, PSME_00047523, PSME_00047579, PSME_00047597, PSME_00047709, PSME_00047761, PSME_00047775, PSME_00047787, PSME_00047791, PSME_00047818, PSME_00047872, PSME_00047882, PSME_00047892, PSME_00047985, PSME_00048000, PSME_00048003, PSME_00048029, PSME_00048099,
PSME_00048104, PSME_00048106, PSME_00048140, PSME_00048154, PSME_00048185, PSME_00048230, PSME_00048303, PSME_00048309, PSME_00048385, PSME_00048409, PSME_00048481, PSME_00048484, PSME_00048539, PSME_00048542, PSME_00048571, PSME_00048584, PSME_00048587, PSME_00048638, PSME_00048718, PSME_00048743, PSME_00048771, PSME_00048804, PSME_00048807, PSME_00048878, PSME_00048884,
PSME_00048921, PSME_00048923, PSME_00048958, PSME_00049029, PSME_00049031, PSME_00049057, PSME_00049082, PSME_00049107, PSME_00049135, PSME_00049168, PSME_00049216, PSME_00049227, PSME_00049235, PSME_00049266, PSME_00049312, PSME_00049348, PSME_00049428, PSME_00049445, PSME_00049446, PSME_00049480, PSME_00049527, PSME_00049528, PSME_00049603, PSME_00049789, PSME_00049791,
PSME_00049830, PSME_00049973, PSME_00049978, PSME_00050071, PSME_00050072, PSME_00050113, PSME_00050129, PSME_00050160, PSME_00050295, PSME_00050296, PSME_00050349, PSME_00050418, PSME_00050430, PSME_00050438, PSME_00050514, PSME_00050546, PSME_00050676, PSME_00050702, PSME_00050748, PSME_00050794, PSME_00050849, PSME_00050900, PSME_00050913, PSME_00050968, PSME_00050987,
PSME_00051015, PSME_00051056, PSME_00051070, PSME_00051073, PSME_00051074, PSME_00051145, PSME_00051175, PSME_00051287, PSME_00051409, PSME_00051420, PSME_00051481, PSME_00051492, PSME_00051530, PSME_00051555, PSME_00051628, PSME_00051667, PSME_00051671, PSME_00051713, PSME_00051734, PSME_00051775, PSME_00051906, PSME_00051944, PSME_00051973, PSME_00052006, PSME_00052064,
PSME_00052090, PSME_00052112, PSME_00052114, PSME_00052123, PSME_00052185, PSME_00052345, PSME_00052353, PSME_00052356, PSME_00052375, PSME_00052443, PSME_00052494, PSME_00052508, PSME_00052577, PSME_00052601, PSME_00052657, PSME_00052724, PSME_00052729, PSME_00052745, PSME_00052819, PSME_00053014, PSME_00053043, PSME_00053047, PSME_00053100, PSME_00053192, PSME_00053243,
PSME_00053245, PSME_00053271, PSME_00053390, PSME_00053392, PSME_00053393, PSME_00053461, PSME_00053539, PSME_00053655, PSME_00053679, PSME_00053731, PSME_00053763, PSME_00053802, PSME_00053816, PSME_00053857, PSME_00053941, PSME_00053946, PSME_00054028, PSME_00054098, PSME_00054149, PSME_00054155, PSME_00054182, PSME_00054210, PSME_00054240, PSME_00054252, PSME_00054354,
PSME_00054372, PSME_00054473, PSME_00054486, PSME_00054490, PSME_00054603, PSME_00054630, PSME_00054690, PSME_00054720, PSME_00054739, PSME_00054761, PSME_00054840, PSME_00054888, PSME_00054951, PSME_00054958, PSME_00055002, PSME_00055073, PSME_00055184, PSME_00055219, PSME_00055232, PSME_00055251, PSME_00055277, PSME_00055295, PSME_00055368, PSME_00055386, PSME_00055508,
PSME_00055590, PSME_00055631, PSME_00055636, PSME_00055689, PSME_00055714, PSME_00055764, PSME_00055774, PSME_00055783, PSME_00055800, PSME_00055819, PSME_00055843, PSME_00055856, PSME_00055887, PSME_00055900, PSME_00055912, PSME_00055948, PSME_00055961, PSME_00056019, PSME_00056024, PSME_00056048, PSME_00056058, PSME_00056080, PSME_00056153, PSME_00056173, PSME_00056177,
PSME_00056197, PSME_00056215, PSME_00056257, PSME_00056279, PSME_00056315, PSME_00056322, PSME_00056333, PSME_00056346, PSME_00056367, PSME_00056400, PSME_00056452, PSME_00056473, PSME_00056544, PSME_00056567, PSME_00056570, PSME_00056599, PSME_00056602, PSME_00056615, PSME_00056625, PSME_00056679, PSME_00056708, PSME_00056756, PSME_00056766, PSME_00056790, PSME_00056799,
PSME_00056817, PSME_00056841, PSME_00056873, PSME_00056932, PSME_00056962, PSME_00056967, PSME_00056968, PSME_00056987, PSME_00057014, PSME_00057023, PSME_00057067, PSME_00057140, PSME_00057181, PSME_00057185, PSME_00057242, PSME_00057258
